Organism: Citrus clementina
Source: MapMan bin assignment (PLAZA 5.0)

Genes assigned to this bin (1):
- LOC18046010 (bystin)

MapMan bin: Protein biosynthesis > ribosome biogenesis > small ribosomal subunit (SSU) > SSU processome > pre-40S ribosomal subunit nuclear assembly > assembly factor (ENP1)
Identifier: 17.1.3.2.1.5
Parent bin: Protein biosynthesis > ribosome biogenesis > small ribosomal subunit (SSU) > SSU processome > pre-40S ribosomal subunit nuclear assembly
